Organism: Panacagrimonas perspica. Proteins placed by automatic annotation (unreviewed entries).

Other members. Genes: lspA (DFR24_0603, A0A4R7PC86)

Pathway: lipoprotein biosynthesis (signal peptide cleavage) (protein modification) in Panacagrimonas perspica.
